MapMan bin: Lipid metabolism > lipid degradation > phospholipase activities > phospholipase A2 activities > phospholipase A2 (sPLA2)
Species: Triticum turgidum
Database: MapMan bin assignment (PLAZA 5.0)
Identifier: 5.7.2.2.1
Parent bin: Lipid metabolism > lipid degradation > phospholipase activities > phospholipase A2 activities

Genes assigned to this bin (8):
TRITD7Av1G244110 TRITD4Bv1G131990 TRITD7Bv1G192960 TRITD4Av1G193980 TRITD2Av1G262110 sPLA2II TRITD4Bv1G012560 TRITD2Bv1G224750
